Chromatin organisation
Setaria italica, MapMan bin assignment (PLAZA 5.0)

Identifier: 12
Child terms with annotated genes: Chromatin organisation > chromatin structure (62); Chromatin organisation > histone chaperone activities (22); Chromatin organisation > post-translational histone modification (179); Chromatin organisation > nucleosome remodeling (91); Chromatin organisation > DNA methylation (88); Chromatin organisation > organelle machinery (5)

Chromatin organisation > chromatin structure (62):
Seita.1G012900 Seita.1G137800 Seita.1G139800 Seita.1G158700 Seita.1G204100 Seita.1G267900 Seita.1G275000 Seita.1G291600 Seita.2G060000 Seita.2G136700 Seita.2G214200 Seita.2G214300 Seita.2G287100 Seita.2G294900 Seita.2G300300 Seita.2G301400 Seita.2G343300 Seita.2G343400 Seita.3G063000 Seita.3G212100 Seita.3G215700 Seita.3G216500 Seita.3G227400 Seita.3G347600 Seita.4G020700
Seita.4G020800 Seita.4G066000 Seita.4G066200 Seita.4G287400 Seita.5G107300 Seita.5G107600 Seita.5G255700 Seita.5G262000 Seita.5G370600 Seita.5G370700 Seita.5G372700 Seita.5G375500 Seita.5G393100 Seita.5G434600 Seita.6G001400 Seita.6G070000 Seita.6G070400 Seita.6G125400 Seita.6G192900 Seita.7G095500 Seita.7G118500 Seita.7G207300 Seita.7G212600 Seita.8G168700 Seita.9G053500
Seita.9G097100 Seita.9G112800 Seita.9G175100 Seita.9G175400 Seita.9G314600 Seita.9G341500 Seita.9G365600 Seita.9G378800 Seita.9G450000 Seita.9G450100 Seita.9G531300 Seita.9G564200

Chromatin organisation > histone chaperone activities (22):
- Seita.3G107900
- Seita.3G313400
- Seita.6G008100
- Seita.9G159200
- Seita.3G164300
- Seita.2G132900
- Seita.3G154500
- Seita.4G075300
- Seita.1G207100
- Seita.7G051100
- Seita.5G413200
- Seita.2G018800
- Seita.9G136900
- Seita.5G131900
- Seita.3G108000
- Seita.7G123700
- Seita.5G292200
- Seita.5G404700
- Seita.5G291000
- Seita.2G291200
- Seita.5G133000
- Seita.2G102900

Chromatin organisation > post-translational histone modification (179):
Seita.5G114000, Seita.2G195500, Seita.6G071600, Seita.7G272400, Seita.5G255900, Seita.2G353300, Seita.1G005800, Seita.9G036000, Seita.7G247900, Seita.1G229600, Seita.1G107100, Seita.9G497300, Seita.2G361500, Seita.3G117500, Seita.3G394700, Seita.2G368300, Seita.9G536000, Seita.7G029600, Seita.6G072500, Seita.9G525900, Seita.2G043800, Seita.3G268100, Seita.1G199100, Seita.7G023000, Seita.5G248300,
Seita.5G073400, Seita.2G058800, Seita.7G283400, Seita.3G378900, Seita.1G237500, Seita.3G120800, Seita.3G060000, Seita.5G418300, Seita.3G347300, Seita.5G193900, Seita.9G054100, Seita.9G260300, Seita.2G350900, Seita.7G281200, Seita.6G072300, Seita.5G177900, Seita.9G089900, Seita.3G268200, Seita.1G359500, Seita.6G027900, Seita.3G117100, Seita.6G206000, Seita.9G188300, Seita.3G051600, Seita.7G098200,
Seita.1G325300, Seita.2G196000, Seita.5G135600, Seita.5G259200, Seita.4G119000, Seita.3G114300, Seita.2G381100, Seita.2G232700, Seita.8G027600, Seita.1G376400, Seita.5G153000, Seita.9G278400, Seita.8G189000, Seita.2G412100, Seita.9G163300, Seita.9G571700, Seita.3G226100, Seita.5G422200, Seita.3G272000, Seita.6G151400, Seita.6G164800, Seita.2G385600, Seita.7G111400, Seita.4G060900, Seita.4G291300,
Seita.3G182100, Seita.2G398400, Seita.2G425700, Seita.4G235100, Seita.5G422100, Seita.7G034900, Seita.2G019200, Seita.1G037700, Seita.1G129400, Seita.1G229500, Seita.4G271400, Seita.9G538300, Seita.5G334500, Seita.2G161400, Seita.2G391700, Seita.2G160000, Seita.5G335600, Seita.2G170800, Seita.9G059100, Seita.5G374000, Seita.9G159200, Seita.5G190100, Seita.7G065800, Seita.9G124100, Seita.2G090800,
Seita.8G079500, Seita.1G034500, Seita.2G254600, Seita.3G121600, Seita.7G018800, Seita.1G137000, Seita.6G116800, Seita.6G099500, Seita.3G409100, Seita.1G282900, Seita.5G424000, Seita.3G191700, Seita.2G047000, Seita.5G347700, Seita.9G097700, Seita.5G209300, Seita.6G065900, Seita.5G199300, Seita.3G097600, Seita.9G379200, Seita.7G319300, Seita.4G231000, Seita.1G108200, Seita.2G170500, Seita.5G464600,
Seita.1G291500, Seita.5G125900, Seita.3G288400, Seita.9G429000, Seita.9G344900, Seita.7G197400, Seita.9G173000, Seita.3G130500, Seita.6G118400, Seita.3G307200, Seita.9G175300, Seita.9G543200, Seita.4G026600, Seita.1G093400, Seita.5G407500, Seita.1G192400, Seita.3G238500, Seita.4G042400, Seita.2G262400, Seita.1G285200, Seita.5G314800, Seita.5G420700, Seita.2G164400, Seita.9G406600, Seita.1G289900,
Seita.2G042600, Seita.6G114100, Seita.6G150700, Seita.7G057100, Seita.7G088900, Seita.3G130200, Seita.6G255000, Seita.6G025300, Seita.8G158500, Seita.6G042300, Seita.9G110500, Seita.9G273100, Seita.2G062000, Seita.9G040100, Seita.2G253700, Seita.1G086600, Seita.2G406200, Seita.9G307800, Seita.9G092800, Seita.9G158300, Seita.6G205100, Seita.2G411700, Seita.2G148500, Seita.5G140500, Seita.3G048100,
Seita.2G184000, Seita.2G432900, Seita.5G112500, Seita.3G163600

Chromatin organisation > nucleosome remodeling (91):
Seita.2G419600 Seita.9G238000 Seita.6G220800 Seita.3G058900 Seita.4G050000 Seita.3G030600 Seita.9G087200 Seita.3G197600 Seita.2G433700 Seita.9G536000 Seita.1G278400 Seita.1G362300 Seita.2G232700 Seita.4G112400 Seita.2G215300 Seita.7G027200 Seita.1G280300 Seita.5G374000 Seita.2G161800 Seita.5G220300 Seita.1G051900 Seita.9G232900 Seita.9G402800 Seita.1G215400 Seita.2G227600
Seita.7G248400 Seita.7G077000 Seita.5G265800 Seita.8G117100 Seita.6G116600 Seita.5G455100 Seita.3G001300 Seita.3G055500 Seita.3G163600 Seita.1G178200 Seita.2G409900 Seita.1G054100 Seita.9G526000 Seita.4G218000 Seita.9G049600 Seita.9G188400 Seita.7G319900 Seita.2G071200 Seita.5G128700 Seita.1G194200 Seita.9G112600 Seita.1G146500 Seita.2G420800 Seita.1G100900 Seita.1G329800
Seita.2G328800 Seita.2G264500 Seita.9G041200 Seita.8G031100 Seita.2G328700 Seita.7G030800 Seita.9G571700 Seita.9G553300 Seita.2G227500 Seita.9G578200 Seita.2G291200 Seita.6G169200 Seita.7G200700 Seita.2G368300 Seita.3G335200 Seita.7G105900 Seita.2G320900 Seita.3G147400 Seita.6G002500 Seita.3G121500 Seita.7G138800 Seita.3G317100 Seita.9G324400 Seita.2G405000 Seita.7G070100
Seita.4G026600 Seita.9G045500 Seita.7G284300 Seita.9G104500 Seita.2G378100 Seita.5G166800 Seita.8G060100 Seita.5G067700 Seita.2G297900 Seita.5G125300 Seita.5G099900 Seita.9G002000 Seita.9G492100 Seita.2G299000 Seita.5G220100 Seita.5G339900

Chromatin organisation > DNA methylation (88):
Seita.2G148000, Seita.3G186400, Seita.4G173700, Seita.9G302200, Seita.7G266100, Seita.9G194100, Seita.9G479200, Seita.2G258600, Seita.9G529000, Seita.8G016300, Seita.5G185000, Seita.2G059200, Seita.9G054000, Seita.7G048100, Seita.1G029300, Seita.3G002500, Seita.5G355100, Seita.7G309900, Seita.6G116300, Seita.3G223900, Seita.5G222000, Seita.9G154700, Seita.7G236800, Seita.2G172900, Seita.5G237600,
Seita.3G090000, Seita.8G009000, Seita.7G128700, Seita.9G112500, Seita.3G117800, Seita.2G162500, Seita.3G389100, Seita.5G102300, Seita.1G164200, Seita.9G176100, Seita.5G086200, Seita.5G237500, Seita.5G263700, Seita.4G240900, Seita.9G571500, Seita.4G151300, Seita.5G457900, Seita.9G492300, Seita.3G248100, Seita.5G218500, Seita.3G080000, Seita.3G004400, Seita.2G152900, Seita.3G196800, Seita.4G055100,
Seita.2G183000, Seita.1G158400, Seita.7G276300, Seita.9G283500, Seita.2G272400, Seita.5G349300, Seita.2G084500, Seita.1G164500, Seita.6G201500, Seita.6G211800, Seita.4G213200, Seita.9G185500, Seita.9G300300, Seita.5G458000, Seita.5G043300, Seita.2G023300, Seita.1G069100, Seita.7G276400, Seita.9G461000, Seita.7G101700, Seita.5G198000, Seita.2G058100, Seita.5G005100, Seita.9G215300, Seita.2G442300,
Seita.2G099700, Seita.6G254300, Seita.6G059700, Seita.2G445400, Seita.9G570500, Seita.5G422300, Seita.5G315200, Seita.3G115400, Seita.4G093300, Seita.2G117200, Seita.3G004200, Seita.8G004300, Seita.3G295600

Chromatin organisation > organelle machinery (5):
- Seita.1G099300
- Seita.2G131000
- Seita.3G349600
- Seita.3G355300
- Seita.9G082400
